A KEGG organism pathway
Organism: Brachybacterium faecium (Prokaryotes > Bacteria > Actinomycetota > Brachybacterium)
Projected from a reference pathway through KEGG orthologs, so not all of it need apply to this organism.

Genes:
- Bfae_13430: transcription-repair coupling factor Mfd [K03723; EC 5.6.2.4]
- Bfae_15150: Excinuclease ABC subunit A [K03701]
- Bfae_15070: Excinuclease ABC subunit B [K03702]
- Bfae_15160: Excinuclease ABC subunit C [K03703]
- Bfae_09040: ATP-dependent DNA helicase PcrA [K03657; EC 5.6.2.4]
- Bfae_11370: DNA/RNA helicase, superfamily I [K03657; EC 5.6.2.4]
- Bfae_11400: DNA/RNA helicase, superfamily I [K03657; EC 5.6.2.4]
- Bfae_18930: DNA ligase, NAD-dependent [K01972; EC 6.5.1.2]
- Bfae_07930: DNA/RNA helicase, superfamily II [K10843; EC 5.6.2.4]

The pathway described above: Nucleotide excision repair - Brachybacterium faecium
KEGG pathway bfa03420
Class: Genetic Information Processing > Replication and repair
